Pathway: Sulfur metabolism - Thermofilum pendens
KEGG pathway tpe00920
Organism: Thermofilum pendens (Prokaryotes > Archaea > Thermoproteota > Thermofilum)
The steps and any description are KEGG's general ones. This genome's genes are matched to them by orthology.
Class: Metabolism > Energy metabolism

[Reactions]
* 3'-Phosphoadenylyl sulfate => Sulfite. Thioredoxin + 3'-Phosphoadenylyl sulfate <=> Thioredoxin disulfide + Sulfite + Adenosine 3',5'-bisphosphate (R02021, EC 1.8.4.8). Catalysed by phosphoadenosine phosphosulfate reductase: Tpen_0665.
* O-Acetyl-L-serine + Hydrogen sulfide => L-Cysteine. O-Acetyl-L-serine + Hydrogen sulfide <=> L-Cysteine + Acetate (R00897, EC 2.5.1.47, 2.5.1.65). Catalysed by cysteine synthase: Tpen_1395; cysteine synthase / O-phosphoserine sulfhydrylase / cystathionine beta-synthase: Tpen_1605.
* 3'-Phosphoadenylyl sulfate => Adenylyl sulfate. 3'-Phosphoadenylyl sulfate + H2O <=> Adenylyl sulfate + Orthophosphate (R00508, EC 3.1.3.7). Catalysed by bifunctional oligoribonuclease and PAP phosphatase NrnA: Tpen_0934.
* Hydrogen sulfide => Polysulfide. n Hydrogen sulfide + n Quinone <=> Polysulfide + n Hydroquinone (R10152, EC 1.8.5.4). Catalysed by sulfide:quinone oxidoreductase: Tpen_1802.

[Modules complete in this genome]
* Sulfur reduction, sulfur => sulfide (M00986)
